Organism: Akanthomyces lecanii RCEF 1005. Proteins placed by automatic annotation (unreviewed entries).

Sub-pathway: glutathione from L-cysteine and L-glutamate
Step 1 of 2: glutamate--cysteine ligase (EC 6.3.2.2). Genes: LEL_08412 (A0A168DHQ5)
  L-cysteine + L-glutamate + ATP = gamma-L-glutamyl-L-cysteine + ADP + phosphate + H(+) [RHEA:13285]
Step 2 of 2: glutathione synthase (EC 6.3.2.3). Genes: LEL_04567 (A0A168HGL6)
  gamma-L-glutamyl-L-cysteine + glycine + ATP = glutathione + ADP + phosphate + H(+) [RHEA:13557]

Not placed at a step:
Other members. Genes: LEL_04718 (A0A168HKE4)

Pathway: glutathione biosynthesis (sulfur metabolism) in Akanthomyces lecanii RCEF 1005.
